Alpha-ribazole biosynthesis in Tranquillimonas alkanivorans

Class: Nucleoside biosynthesis. Proteins placed by automatic annotation (unreviewed entries).

Sub-pathway: alpha-ribazole from 5,6-dimethylbenzimidazole
Step 1 of 2: nicotinate-nucleotide--dimethylbenzimidazole phosphoribosyltransferase (EC 2.4.2.21). Genes: cobT (SAMN04488047_11159, A0A1I5SKD3)
  5,6-dimethylbenzimidazole + nicotinate beta-D-ribonucleotide = alpha-ribazole 5'-phosphate + nicotinate + H(+) [RHEA:11196]
